Coenzyme A biosynthesis in Vibrio palustris

Class: Cofactor biosynthesis. Proteins placed by automatic annotation (unreviewed entries).

Sub-pathway: CoA from (R)-pantothenate
Step 1 of 5: pantothenate kinase (EC 2.7.1.33). Genes: coaA (VPAL9027_03439, A0A1R4B903)
  (R)-pantothenate + ATP = (R)-4'-phosphopantothenate + ADP + H(+) [RHEA:16373]
Step 3 of 5: phosphopantothenoylcysteine decarboxylase (EC 4.1.1.36); phosphopantothenate--cysteine ligase (CTP) (EC 6.3.2.5). Genes: coaBC (VPAL9027_01532, A0A1R4B3S2)
  N-[(R)-4-phosphopantothenoyl]-L-cysteine + H(+) = (R)-4'-phosphopantetheine + CO2 [RHEA:16793]
  (R)-4'-phosphopantothenate + L-cysteine + CTP = N-[(R)-4-phosphopantothenoyl]-L-cysteine + CMP + diphosphate + H(+) [RHEA:19397]
Step 4 of 5: pantetheine-phosphate adenylyltransferase (EC 2.7.7.3). Genes: coaD (VPAL9027_01525, A0A1R4B3R5)
  (R)-4'-phosphopantetheine + ATP + H(+) = 3'-dephospho-CoA + diphosphate [RHEA:19801]
Step 5 of 5: dephospho-CoA kinase (EC 2.7.1.24). Genes: coaE (VPAL9027_03411, A0A1R4B8Y0)
  3'-dephospho-CoA + ATP = ADP + CoA + H(+) [RHEA:18245]
